Creatine biosynthesis in Pitta sordida

Class: Amine and polyamine biosynthesis. Proteins placed by automatic annotation (unreviewed entries).

Sub-pathway: creatine from L-arginine and glycine
Step 1 of 2: glycine amidinotransferase (EC 2.1.4.1). Genes: Gatm (PITSOR_R07774, A0A851FQG7)
  L-arginine + glycine = guanidinoacetate + L-ornithine [RHEA:13201]
